Saccharomyces cerevisiae YJM990

Carbohydrate-active enzymes of this genome, by CAZy family (locus or protein name [GenBank protein]).
Taxonomy ID: 1294330
Lineage: cellular organisms; Eukaryota; Opisthokonta; Fungi; Dikarya; Ascomycota; saccharomyceta; Saccharomycotina; Saccharomycetes; Saccharomycetales; Saccharomycetaceae; Saccharomyces; Saccharomyces cerevisiae
Glycoside Hydrolases (GH) in 53 proteins; GlycosylTransferases (GT) in 66 proteins; Carbohydrate Esterases (CE) in 2 proteins; Auxiliary Activitys (AA) in 5 proteins; Carbohydrate-Binding Modules (CBM) in 15 proteins

GH5
  H778_YJM990B00164 [AJP94261.1]
  H778_YJM990I00179 [AJR42618.1]
  H778_YJM990O00355 (Spr1) [AJT86332.1]
  H778_YJM990D00491 (Exg2) [AJU79917.1]
  H778_YJM990L05129 (Exg1) [AJV86135.1]
GH13
  H778_YJM990B00408 (Mal32) [AJP94498.1]
  H778_YJM990J00005 (Ima5) [AJR57694.1]
  H778_YJM990O00005 (Ima2) [AJT86017.1]
GH13+GH133
  H778_YJM990P00459 (Gdb1) [AJW28397.1]
GH15
  H778_YJM990I00073 (Sga1) [AJR42522.1]
GH16
  H778_YJM990G00404 (Skn1) [AJR91563.1]
  H778_YJM990G00456 (Crh1) [AJR91607.1]
  H778_YJM990P00432 (Kre6) [AJW28372.1]
GH17
  H778_YJM990G00232 (Scw11) [AJR91407.1]
  H778_YJM990G00545 (Scw4) [AJR91691.1]
  H778_YJM990G00548 (Bgl2) [AJR91694.1]
  H778_YJM990M00464 (Scw10) [AJS75718.1]
GH18
  H778_YJM990D00583 (Cts2) [AJU80002.1]
GH18+CBM19
  H778_YJM990L05116 (Cts1) [AJV86122.1]
GH28
  H778_YJM990J00365 (Pgu1) [AJR58018.1]
GH31
  H778_YJM990B00336 (Rot2) [AJP94428.1]
GH32
  H778_YJM990I00006 (Suc2) [AJR42459.1]
GH37
  H778_YJM990B00109 (Nth2) [AJP94211.1]
  H778_YJM990D00238 (Nth1) [AJU79678.1]
GH38
  H778_YJM990G00107 (Ams1) [AJR91295.1]
GH47
  H778_YJM990J00344 (Mns1) [AJR57998.1]
  H778_YJM990H00266 (Mnl1) [AJU34796.1]
  H778_YJM990L00117 (Mnl2) [AJV85932.1]
GH63
  H778_YJM990G00233 (Cwh41) [AJR91408.1]
GH65
  H778_YJM990P00303 (Ath1) [AJW28255.1]
GH72
  H778_YJM990M00367 (Gas3) [AJS75626.1]
  H778_YJM990O00133 (Gas5) [AJT86132.1]
  H778_YJM990O00029 (Gas4) [AJT86038.1]
GH72+CBM43
  H778_YJM990M00466 (Gas1) [AJS75720.1]
  H778_YJM990L05174 (Gas2) [AJV86170.1]
GH76
  H778_YJM990K00176 (Dcw1) [AJS39424.1]
  H778_YJM990M00391 (Dfg5) [AJS75650.1]
GH81
  H778_YJM990N00398 (Dse4) [AJT13457.1]
  H778_YJM990L00197 (Acf2) [AJV86007.1]
GH132
  H778_YJM990I00047 (Sim1) [AJR42499.1]
  H778_YJM990J00097 (Nca3) [AJR57781.1]
  H778_YJM990K00266 (Uth1) [AJS39506.1]
  H778_YJM990N00259 (Sun4) [AJT13335.1]
  H778_YJM990M00399 [AJS75657.1]
GHnc
  H778_YJM990B00187 (Ecm33) [AJP94283.1]
  H778_YJM990C00024 (Sps22) [AJQ38149.1]
  H778_YJM990M00347 [AJS75607.1]
  H778_YJM990D00291 (Pst1) [AJU79727.1]
  H778_YJM990D00624 (Sps2) [AJU80032.1]
GT1
  H778_YJM990B00180 (Alg14) [AJP94276.1]
  H778_YJM990G00213 (Alg13) [AJR91391.1]
  H778_YJM990L05025 (Atg26) [AJV86038.1]
GT2
  H778_YJM990B00145 (Chs2) [AJP94244.1]
  H778_YJM990B00130 (Chs3) [AJP94231.1]
  H778_YJM990N00136 (Chs1) [AJT13215.1]
  H778_YJM990P00458 (Dpm1) [AJW28396.1]
  H778_YJM990P00053 (Alg5) [AJW28016.1]
GT3
  H778_YJM990F00081 (Gsy1) [AJU38513.1]
  H778_YJM990L05089 (Gsy2) [AJV86096.1]
GT4
  H778_YJM990G00195 (Alg2) [AJR91376.1]
  H778_YJM990N00276 (Alg11) [AJT13350.1]
  H778_YJM990P00105 (Spt14) [AJW28066.1]
GT8
  H778_YJM990J00076 (Glg2) [AJR57760.1]
  H778_YJM990O00481 (Gnt1) [AJT86449.1]
GT15
  H778_YJM990B00306 (Ktr4) [AJP94400.1]
  H778_YJM990B00314 (Ktr3) [AJP94408.1]
  H778_YJM990I00088 (Ktr7) [AJR42535.1]
  H778_YJM990J00074 (Yur1) [AJR57758.1]
  H778_YJM990K00284 (Ktr2) [AJS39523.1]
  H778_YJM990N00299 (Ktr5) [AJT13369.1]
  H778_YJM990O00266 (Ktr1) [AJT86251.1]
  H778_YJM990P00226 (Ktr6) [AJW28182.1]
GT20
  H778_YJM990B00234 (Tps1) [AJP94328.1]
  H778_YJM990M00417 (Tps3) [AJS75673.1]
  H778_YJM990M00034 (Tsl1) [AJS75325.1]
  H778_YJM990D00312 (Tps2) [AJU79746.1]
GT22
  H778_YJM990G00119 (Gpi10) [AJR91307.1]
  H778_YJM990N00113 (Alg9) [AJT13192.1]
  H778_YJM990N00358 (Alg12) [AJT13421.1]
  H778_YJM990O00313 (Smp3) [AJT86293.1]
GT24
  H778_YJM990O00494 (Kre5) [AJT86462.1]
GT32
  H778_YJM990B00268 (Csh1) [AJP94362.1]
  H778_YJM990J00290 (Hoc1) [AJR57949.1]
  H778_YJM990G00222 (Och1) [AJR91398.1]
  H778_YJM990P00222 (Sur1) [AJW28179.1]
GT33
  H778_YJM990B00220 (Alg1) [AJP94314.1]
GT34
  H778_YJM990J00033 (Mnn11) [AJR57720.1]
  H778_YJM990D00475 (Mnn10) [AJU79901.1]
GT35
  H778_YJM990P00435 (Gph1) [AJW28374.1]
GT39
  H778_YJM990A00044 (Pmt2) [AJO94551.1]
  H778_YJM990J00357 (Pmt4) [AJR58011.1]
  H778_YJM990G00466 (Pmt6) [AJR91616.1]
  H778_YJM990O00482 (Pmt3) [AJT86450.1]
  H778_YJM990D00147 (Pmt1) [AJU79593.1]
  H778_YJM990D00148 (Pmt5) [AJU79594.1]
  H778_YJM990D00535 [AJU79957.1]
GT48
  H778_YJM990G00292 (Gsc2) [AJR91463.1]
  H778_YJM990M00465 (Fks3) [AJS75719.1]
  H778_YJM990L05173 (Fks1) [AJV86169.1]
GT50
  H778_YJM990J00233 (Gpi14) [AJR57899.1]
GT57
  H778_YJM990O00234 (Alg8) [AJT86221.1]
  H778_YJM990O00167 (Alg6) [AJT86162.1]
GT58
  H778_YJM990B00027 (Alg3) [AJP94133.1]
GT59
  H778_YJM990G00496 (Die2) [AJR91643.1]
GT62
  H778_YJM990M00017 (Van1) [AJS75310.1]
  H778_YJM990E00040 (Anp1) [AJU41942.1]
  H778_YJM990P00229 (Mnn9) [AJW28185.1]
GT66
  H778_YJM990G00237 (Stt3) [AJR91412.1]
GT71
  H778_YJM990B00122 (Mnn2) [AJP94223.1]
  H778_YJM990I00156 (Mnt3) [AJR42597.1]
  H778_YJM990J00030 (Mnn5) [AJR57717.1]
  H778_YJM990G00007 (Mnt2) [AJR91201.1]
  H778_YJM990N00391 (Mnt4) [AJT13451.1]
  H778_YJM990E00080 (Mnn1) [AJU41976.1]
GT76
  H778_YJM990B00112 (Gpi18) [AJP94214.1]
CE4
  H778_YJM990L05139 (Cda2) [AJV86143.1]
  H778_YJM990L05137 (Cda1) [AJV86141.1]
AA1
  H778_YJM990M00201 (Fet3) [AJS75471.1]
  H778_YJM990F00019 (Fet5) [AJU38462.1]
AA6
  H778_YJM990B00159 (Rfs1) [AJP94257.1]
  H778_YJM990C00069 (Ycp4) [AJQ38191.1]
  H778_YJM990D00267 (Pst2) [AJU79705.1]
CBM18+GH16
  H778_YJM990E00036 (Utr2) [AJU41938.1]
  H778_YJM990L05047 (Crr1) [AJV86060.1]
CBM21
  H778_YJM990I00125 (Pig2) [AJR42569.1]
  H778_YJM990E00144 (Gip2) [AJU42036.1]
  H778_YJM990O00342 (Gac1) [AJT86321.1]
  H778_YJM990L05105 (Pig1) [AJV86111.1]
CBM48
  H778_YJM990G00054 (Sip2) [AJR91247.1]
  H778_YJM990N00153 (Mdg1) [AJT13232.1]
  H778_YJM990E00112 (Gal83) [AJU42005.1]
  H778_YJM990H00206 (Crp1) [AJU34739.1]
  H778_YJM990P00094 (Uip4) [AJW28056.1]
CBM48+GH13
  H778_YJM990E00069 (Glc3) [AJU41967.1]